Lipid metabolism > sphingolipid biosynthesis > serine C-palmitoyltransferase regulator (ORM)
Chenopodium quinoa, MapMan bin assignment (PLAZA 5.0)

Identifier: 5.4.2
Parent bin: Lipid metabolism > sphingolipid biosynthesis

Genes assigned to this bin (6):
AUR62004521 AUR62007030 AUR62007031 AUR62019894 AUR62022734 LOC110722745
